Cell wall organisation > cutin and suberin > cuticular lipid formation > very-long-chain fatty acyl omega-hydroxylase (CYP86B)
Populus trichocarpa, MapMan bin assignment (PLAZA 5.0)

Identifier: 21.9.1.3
Parent bin: Cell wall organisation > cutin and suberin > cuticular lipid formation

Genes assigned to this bin (2):
- LOC7457181 (cytochrome P450 86B1)
- LOC7486378 (cytochrome P450 86B1)
